Subunit: NXF3
Organism: Homo sapiens

Predicted complexes listed under this subunit:
1. INPP4A, NXF3, NXT2 [hu.MAP3]
2. INPP4A, SORCS2, NXF3, NXT2 [hu.MAP3]
3. RGS8, INPP4A, SORCS2, NXF3, NXT2 [hu.MAP3]